Molybdopterin biosynthesis in Sphingomonas guangdongensis

Class: Cofactor biosynthesis. Proteins placed by automatic annotation (unreviewed entries).

Member: molybdopterin synthase (EC 2.8.1.12). Genes: SAMN06297144_2307 (A0A285QZ45)
  2 [molybdopterin-synthase sulfur-carrier protein]-C-terminal-Gly-aminoethanethioate + cyclic pyranopterin phosphate + H2O = molybdopterin + 2 [molybdopterin-synthase sulfur-carrier protein]-C-terminal Gly-Gly + 2 H(+) [RHEA:26333]
Member: molybdopterin molybdotransferase (EC 2.10.1.1). Genes: SAMN06297144_2148 (A0A285QZV6)
  adenylyl-molybdopterin + molybdate = Mo-molybdopterin + AMP + H(+) [RHEA:35047]
Member: GTP 3',8-cyclase (EC 4.1.99.22). Genes: moaA (SAMN06297144_2119, A0A285R012)
  GTP + AH2 + S-adenosyl-L-methionine = (8S)-3',8-cyclo-7,8-dihydroguanosine 5'-triphosphate + 5'-deoxyadenosine + L-methionine + A + H(+) [RHEA:49576]
Member: cyclic pyranopterin monophosphate synthase (EC 4.6.1.17). Genes: moaC (SAMN06297144_2151, A0A285QYX6)
  (8S)-3',8-cyclo-7,8-dihydroguanosine 5'-triphosphate = cyclic pyranopterin phosphate + diphosphate [RHEA:49580]
Other members. Genes: SAMN06297144_2637 (A0A285R024)
